L-serine biosynthesis in Xenorhabdus miraniensis

Class: Amino-acid biosynthesis. Proteins placed by automatic annotation (unreviewed entries).

Sub-pathway: L-serine from 3-phospho-D-glycerate
Step 1 of 3: phosphoglycerate dehydrogenase (EC 1.1.1.95); 2-oxoglutarate reductase (EC 1.1.1.399). Genes: Xmir_01197 (A0A2D0JTP4)
  (2R)-3-phosphoglycerate + NAD(+) = 3-phosphooxypyruvate + NADH + H(+) [RHEA:12641]
  (R)-2-hydroxyglutarate + NAD(+) = 2-oxoglutarate + NADH + H(+) [RHEA:49612]
Step 2 of 3: phosphoserine transaminase (EC 2.6.1.52). Genes: serC (Xmir_02238, A0A2D0JQ37)
  O-phospho-L-serine + 2-oxoglutarate = 3-phosphooxypyruvate + L-glutamate [RHEA:14329]
  4-(phosphooxy)-L-threonine + 2-oxoglutarate = (R)-3-hydroxy-2-oxo-4-phosphooxybutanoate + L-glutamate [RHEA:16573]
Step 3 of 3: phosphoserine phosphatase (EC 3.1.3.3). Genes: Xmir_03152 (A0A2D0JN68)
  O-phospho-D-serine + H2O = D-serine + phosphate [RHEA:24873]
  O-phospho-L-serine + H2O = L-serine + phosphate [RHEA:21208]
